A KEGG organism pathway
Organism: Fulvivirga lutea (Prokaryotes > Bacteria > Bacteroidota > Fulvivirga)
Projected from a reference pathway through KEGG orthologs, so not all of it need apply to this organism.

## Genes
- htpG (JR347_03050): molecular chaperone HtpG [K04079]
- JR347_00490: Hsp20/alpha crystallin family protein [K13993]
- JR347_03670: Hsp20/alpha crystallin family protein [K13993]
- JR347_13185: Hsp20/alpha crystallin family protein [K13993]

This pathway is Protein processing in endoplasmic reticulum - Fulvivirga lutea.
KEGG pathway fuv04141
Class: Genetic Information Processing > Folding, sorting and degradation

The endoplasmic reticulum (ER) is a subcellular organelle where proteins are folded with the help of lumenal chaperones. Newly synthesized peptides enter the ER via the sec61 pore and are glycosylated. Correctly folded proteins are packaged into transport vesicles that shuttle them to the Golgi complex. Misfolded proteins are retained within the ER lumen in complex with molecular chaperones. Proteins that are terminally misfolded bind to BiP and are directed toward degradation through the proteasome in a process called ER-associated degradation (ERAD). Accumulation of misfolded proteins in the ER causes ER stress and activates a signaling pathway called the unfolded protein response (UPR). In certain severe situations, however, the protective mechanisms activated by the UPR are not sufficient to restore normal ER function and cells die by apoptosis.
